Organism: Bernardetia litoralis DSM 6794. Proteins placed by automatic annotation (unreviewed entries).

Sub-pathway: CoA from (R)-pantothenate
Step 1 of 5: pantothenate kinase (EC 2.7.1.33). Genes: coaX (Fleli_1663, I4AJD8)
  (R)-pantothenate + ATP = (R)-4'-phosphopantothenate + ADP + H(+) [RHEA:16373]
Step 3 of 5: phosphopantothenoylcysteine decarboxylase (EC 4.1.1.36); phosphopantothenate--cysteine ligase (CTP) (EC 6.3.2.5). Genes: coaBC (Fleli_2154, I4AKP9)
  N-[(R)-4-phosphopantothenoyl]-L-cysteine + H(+) = (R)-4'-phosphopantetheine + CO2 [RHEA:16793]
  (R)-4'-phosphopantothenate + L-cysteine + CTP = N-[(R)-4-phosphopantothenoyl]-L-cysteine + CMP + diphosphate + H(+) [RHEA:19397]
Step 4 of 5: pantetheine-phosphate adenylyltransferase (EC 2.7.7.3). Genes: coaD (Fleli_3210, I4ANK7)
  (R)-4'-phosphopantetheine + ATP + H(+) = 3'-dephospho-CoA + diphosphate [RHEA:19801]
Step 5 of 5: dephospho-CoA kinase (EC 2.7.1.24). Genes: coaE (Fleli_1797, I4AJR0)
  3'-dephospho-CoA + ATP = ADP + CoA + H(+) [RHEA:18245]

Pathway: coenzyme A biosynthesis (cofactor biosynthesis) in Bernardetia litoralis DSM 6794.
